IMP biosynthesis via salvage pathway in Dissulfurispira thermophila

Class: Purine metabolism. Proteins placed by automatic annotation (unreviewed entries).

Sub-pathway: IMP from hypoxanthine
Step 1 of 1: hypoxanthine phosphoribosyltransferase (EC 2.4.2.8). Genes: hpt (JZK55_14340, A0A7G1H2T3)
  GMP + diphosphate = guanine + 5-phospho-alpha-D-ribose 1-diphosphate [RHEA:25424]
  IMP + diphosphate = hypoxanthine + 5-phospho-alpha-D-ribose 1-diphosphate [RHEA:17973]
